Biosynthesis of vancomycin group antibiotics - Allocoleopsis franciscana
KEGG pathway mic01055
Organism: Allocoleopsis franciscana (Prokaryotes > Bacteria > Cyanobacteriota > Allocoleopsis)
Genes are placed on KEGG's reference pathway by orthology. The organism may not use every step.
Class: Metabolism > Metabolism of terpenoids and polyketides

Reactions:
* dTDP-glucose => dTDP-4-oxo-6-deoxy-D-glucose. dTDP-glucose <=> dTDP-4-oxo-6-deoxy-D-glucose + H2O (R06513, EC 4.2.1.46). Catalysed by dTDP-glucose 4,6-dehydratase: Mic7113_6536.
* (S)-4-Hydroxymandelate => 4-Hydroxyphenylglyoxylate. (S)-4-Hydroxymandelate + Oxygen <=> 4-Hydroxyphenylglyoxylate + Hydrogen peroxide (R06633, EC 1.1.3.46). Catalysed by 4-hydroxymandelate oxidase: Mic7113_4887.
